# Porphyrin metabolism - Ideonella dechloratans
KEGG pathway idc00860
Organism: Ideonella dechloratans (Prokaryotes > Bacteria > Betaproteobacteria > Ideonella)
Derived from the reference map by orthology, which does not show that the pathway is active here.
Class: Metabolism > Metabolism of cofactors and vitamins

[Heme biosynthesis, plants and bacteria, glutamate => heme (module M00121, complete in this genome)]
1. L-Glutamate => L-Glutamyl-tRNA(Glu). tRNA(Glu) + L-Glutamate + ATP <=> L-Glutamyl-tRNA(Glu) + Diphosphate + AMP (R05578, EC 6.1.1.17). Catalysed by glutamyl-tRNA synthetase: gltX (LRM40_08105).
2. L-Glutamyl-tRNA(Glu) => (S)-4-Amino-5-oxopentanoate. L-Glutamyl-tRNA(Glu) + NADPH + H+ <=> (S)-4-Amino-5-oxopentanoate + tRNA(Glu) + NADP+ (R04109, EC 1.2.1.70). Catalysed by glutamyl-tRNA reductase: hemA (LRM40_14000).
3. (S)-4-Amino-5-oxopentanoate => 5-Aminolevulinate. 5-Aminolevulinate <=> (S)-4-Amino-5-oxopentanoate (R02272, EC 5.4.3.8). Catalysed by glutamate-1-semialdehyde 2,1-aminomutase: LRM40_07235, hemL (LRM40_13835), LRM40_17325.
4. 5-Aminolevulinate => Porphobilinogen. 2 5-Aminolevulinate <=> Porphobilinogen + 2 H2O (R00036, EC 4.2.1.24). Catalysed by porphobilinogen synthase: hemB (LRM40_02390).
5. Porphobilinogen => Hydroxymethylbilane. 4 Porphobilinogen + H2O <=> Hydroxymethylbilane + 4 Ammonia (R00084, EC 2.5.1.61). Catalysed by hydroxymethylbilane synthase: hemC (LRM40_06950).
6. Hydroxymethylbilane => Uroporphyrinogen III. Hydroxymethylbilane <=> Uroporphyrinogen III + H2O (R03165, EC 4.2.1.75). Catalysed by uroporphyrinogen III methyltransferase / synthase: LRM40_06960.
7. Uroporphyrinogen III => Coproporphyrinogen III. Uroporphyrinogen III <=> Coproporphyrinogen III + 4 CO2 (R03197, EC 4.1.1.37). Catalysed by uroporphyrinogen decarboxylase: hemE (LRM40_01970).
8. Coproporphyrinogen III => Protoporphyrinogen IX. Coproporphyrinogen III + Oxygen <=> Protoporphyrinogen IX + 2 CO2 + 2 H2O (R03220, EC 1.3.3.3). Catalysed by coproporphyrinogen III oxidase: hemF (LRM40_06515). Alternatively: Coproporphyrinogen III + 2 S-Adenosyl-L-methionine <=> Protoporphyrinogen IX + 2 CO2 + 2 L-Methionine + 2 5'-Deoxyadenosine (R06895, EC 1.3.98.3). Catalysed by oxygen-independent coproporphyrinogen III oxidase: hemN (LRM40_10510).
9. Protoporphyrinogen IX => Protoporphyrin. Protoporphyrinogen IX + 3 Acceptor <=> Protoporphyrin + 3 Reduced acceptor (R12605, EC 1.3.99.-). Catalysed by protoporphyrinogen IX oxidase: LRM40_02395.
10. Protoporphyrin => Heme. Protoporphyrin + Fe2+ <=> Heme + 2 H+ (R00310, EC 4.98.1.1). Catalysed by protoporphyrin/coproporphyrin ferrochelatase: hemH (LRM40_10865).

[Cobalamin biosynthesis, cobyrinate a,c-diamide => cobalamin (module M00122, complete in this genome)]
1. Cob(II)yrinate a,c diamide => Adenosyl cobyrinate a,c diamide. 2 ATP + 2 Cob(II)yrinate a,c diamide + [Reduced NADPH---hemoprotein reductase] <=> 2 Triphosphate + 2 Adenosyl cobyrinate a,c diamide + [Oxidized NADPH---hemoprotein reductase] (R12184, EC 2.5.1.17). Catalysed by cob(I)alamin adenosyltransferase: LRM40_00710; cob(I)alamin adenosyltransferase: cobO (LRM40_19895).
2. Adenosyl cobyrinate a,c diamide => Adenosyl cobyrinate hexaamide. Adenosyl cobyrinate a,c diamide + 4 L-Glutamine + 4 ATP + 4 H2O <=> Adenosyl cobyrinate hexaamide + 4 L-Glutamate + 4 Orthophosphate + 4 ADP (R05225, EC 6.3.5.10). Catalysed by adenosylcobyric acid synthase: LRM40_20465.
3. Adenosyl cobyrinate hexaamide => Adenosyl cobinamide. ATP + Adenosyl cobyrinate hexaamide + (R)-1-Aminopropan-2-ol <=> ADP + Orthophosphate + Adenosyl cobinamide (R07302, EC 6.3.1.10). Catalysed by adenosylcobinamide-phosphate synthase: cbiB (LRM40_20435), LRM40_12465.
4. Adenosyl cobinamide => Adenosyl cobinamide phosphate. Adenosyl cobinamide + ATP <=> Adenosyl cobinamide phosphate + ADP (R05221, EC 2.7.1.156). Catalysed by adenosylcobinamide kinase / adenosylcobinamide-phosphate guanylyltransferase: cobU (LRM40_20455). Alternatively: Adenosyl cobinamide + GTP <=> Adenosyl cobinamide phosphate + GDP (R06558, EC 2.7.1.156). Catalysed by adenosylcobinamide kinase / adenosylcobinamide-phosphate guanylyltransferase: cobU.
* Alternative to steps 3-4: Adenosyl cobyrinate hexaamide => Adenosyl cobinamide phosphate. Adenosyl cobyrinate hexaamide + D-1-Aminopropan-2-ol O-phosphate + ATP <=> Adenosyl cobinamide phosphate + ADP + Orthophosphate (R06529, EC 6.3.1.10). Catalysed by adenosylcobinamide-phosphate synthase: cbiB, LRM40_12465.
5. Adenosyl cobinamide phosphate => Adenosine-GDP-cobinamide. Adenosyl cobinamide phosphate + GTP <=> Adenosine-GDP-cobinamide + Diphosphate (R05222, EC 2.7.7.62). Catalysed by adenosylcobinamide kinase / adenosylcobinamide-phosphate guanylyltransferase: cobU.
6. New starting compound: Dimethylbenzimidazole => N1-(5-Phospho-alpha-D-ribosyl)-5,6-dimethylbenzimidazole. Nicotinate D-ribonucleotide + Dimethylbenzimidazole <=> Nicotinate + N1-(5-Phospho-alpha-D-ribosyl)-5,6-dimethylbenzimidazole + H+ (R04148, EC 2.4.2.21). Catalysed by nicotinate-nucleotide--dimethylbenzimidazole phosphoribosyltransferase: cobT (LRM40_19900).
7. N1-(5-Phospho-alpha-D-ribosyl)-5,6-dimethylbenzimidazole => alpha-Ribazole. N1-(5-Phospho-alpha-D-ribosyl)-5,6-dimethylbenzimidazole + H2O <=> alpha-Ribazole + Orthophosphate (R04594, EC 3.1.3.73). Catalysed by alpha-ribazole phosphatase: LRM40_20450.
8. Adenosine-GDP-cobinamide + alpha-Ribazole => Cobamide coenzyme. Cobamide coenzyme + GMP <=> Adenosine-GDP-cobinamide + alpha-Ribazole (R05223, EC 2.7.8.26). Catalysed by adenosylcobinamide-GDP ribazoletransferase: LRM40_20445.

[Cobalamin biosynthesis, anaerobic, uroporphyrinogen III => sirohydrochlorin => cobyrinate a,c-diamide (module M00924, partly present)]
1. Uroporphyrinogen III => Precorrin 2. 2 S-Adenosyl-L-methionine + Uroporphyrinogen III <=> 2 S-Adenosyl-L-homocysteine + Precorrin 2 (R03194, EC 2.1.1.107). Catalysed by uroporphyrin-III C-methyltransferase: cobA (LRM40_01670), cobA (LRM40_09140); uroporphyrinogen III methyltransferase / synthase: LRM40_06960.
2. Precorrin 2 => Sirohydrochlorin. Reaction R03947. No gene is listed for this step.
3. Sirohydrochlorin => Cobalt-sirohydrochlorin. Sirohydrochlorin + Cobalt ion <=> Cobalt-sirohydrochlorin + 2 H+ (R05807, EC 4.99.1.3). Catalysed by sirohydrochlorin cobaltochelatase: LRM40_20390, LRM40_09790.
4. Cobalt-sirohydrochlorin => Cobalt-factor III. Cobalt-sirohydrochlorin + S-Adenosyl-L-methionine <=> Cobalt-factor III + S-Adenosyl-L-homocysteine (R05808, EC 2.1.1.151). Catalysed by precorrin-2/cobalt-factor-2 C20-methyltransferase: cobI (LRM40_20410).
5. Cobalt-factor III => Cobalt-precorrin 4. S-Adenosyl-L-methionine + Cobalt-factor III + Reduced acceptor <=> S-Adenosyl-L-homocysteine + Cobalt-precorrin 4 + Acceptor (R11580, EC 2.1.1.272). Catalysed by precorrin-3B C17-methyltransferase / cobalt-factor III methyltransferase: cobJ (LRM40_20425).
6. Cobalt-precorrin 4 => Cobalt-precorrin 5A. Cobalt-precorrin 4 + S-Adenosyl-L-methionine <=> Cobalt-precorrin 5A + S-Adenosyl-L-homocysteine (R05810, EC 2.1.1.271). Catalysed by precorrin-4/cobalt-precorrin-4 C11-methyltransferase: cobM (LRM40_20385).
7. Cobalt-precorrin 5A => Cobalt-precorrin 5B. Cobalt-precorrin 5A + H2O <=> Cobalt-precorrin 5B + Acetaldehyde (R07772, EC 3.7.1.12). Catalysed by cobalt-precorrin 5A hydrolase: LRM40_20415.
8. Cobalt-precorrin 5B => Cobalt-precorrin 6. Cobalt-precorrin 5B + S-Adenosyl-L-methionine <=> Cobalt-precorrin 6 + S-Adenosyl-L-homocysteine (R07773, EC 2.1.1.195). Catalysed by cobalt-precorrin-5B (C1)-methyltransferase: LRM40_20400.
9. Cobalt-precorrin 6 => Cobalt-dihydro-precorrin 6. Reaction R05812. No gene is listed for this step.
10. Cobalt-dihydro-precorrin 6 => Cobalt-precorrin 7. Cobalt-dihydro-precorrin 6 + S-Adenosyl-L-methionine <=> Cobalt-precorrin 7 + S-Adenosyl-L-homocysteine + CO2 (R07774, EC 2.1.1.196). Catalysed by precorrin-6B C5,15-methyltransferase / cobalt-precorrin-6B C5,C15-methyltransferase: cbiE (LRM40_20405).
11. Cobalt-precorrin 7 => Cobalt-precorrin 8. Cobalt-precorrin 7 + S-Adenosyl-L-methionine <=> Cobalt-precorrin 8 + S-Adenosyl-L-homocysteine (R07775, EC 2.1.1.289). Catalysed by precorrin-6B C5,15-methyltransferase / cobalt-precorrin-6B C5,C15-methyltransferase: cbiE.
12. Cobalt-precorrin 8 <=> Cobyrinate (R05814, EC 5.4.99.60). Catalysed by precorrin-8X/cobalt-precorrin-8 methylmutase: LRM40_20395.
13. Cobyrinate => Cob(II)yrinate a,c diamide. Cobyrinate + 2 L-Glutamine + 2 ATP + 2 H2O <=> Cob(II)yrinate a,c diamide + 2 L-Glutamate + 2 ADP + 2 Orthophosphate (R05815, EC 6.3.5.11). Catalysed by cobyrinic acid a,c-diamide synthase: LRM40_19905.

[Cobalamin biosynthesis, aerobic, uroporphyrinogen III => precorrin 2 => cobyrinate a,c-diamide (module M00925, partly present)]
1. Uroporphyrinogen III => Precorrin 2. Reaction R03194 (cobA, LRM40_06960), as in step 1 of module M00924.
2. Precorrin 2 => Precorrin 3A. S-Adenosyl-L-methionine + Precorrin 2 <=> S-Adenosyl-L-homocysteine + Precorrin 3A + H+ (R03948, EC 2.1.1.130). Catalysed by precorrin-2/cobalt-factor-2 C20-methyltransferase: cobI.
3. Precorrin 3A => Precorrin 3B. Reaction R05217. No gene is listed for this step.
4. Precorrin 3B => Precorrin 4. S-Adenosyl-L-methionine + Precorrin 3B <=> S-Adenosyl-L-homocysteine + Precorrin 4 (R05180, EC 2.1.1.131). Catalysed by precorrin-3B C17-methyltransferase / cobalt-factor III methyltransferase: cobJ.
5. Precorrin 4 => Precorrin 5. S-Adenosyl-L-methionine + Precorrin 4 <=> S-Adenosyl-L-homocysteine + Precorrin 5 (R05181, EC 2.1.1.133). Catalysed by precorrin-4/cobalt-precorrin-4 C11-methyltransferase: cobM.
6. Precorrin 5 => Precorrin 6X. Reaction R05219. No gene is listed for this step.
7. Precorrin 6X => Precorrin 6Y. Reaction R05150. No gene is listed for this step.
8. Precorrin 6Y => Precorrin 8X. 2 S-Adenosyl-L-methionine + Precorrin 6Y <=> 2 S-Adenosyl-L-homocysteine + Precorrin 8X + CO2 (R05149, EC 2.1.1.132). Catalysed by precorrin-6B C5,15-methyltransferase / cobalt-precorrin-6B C5,C15-methyltransferase: cbiE.
9. Precorrin 8X <=> Hydrogenobyrinate (R05177, EC 5.4.99.61). Catalysed by precorrin-8X/cobalt-precorrin-8 methylmutase: LRM40_20395.
10. Hydrogenobyrinate => Hydrogenobyrinate a,c diamide. Hydrogenobyrinate + 2 L-Glutamine + 2 ATP + 2 H2O <=> Hydrogenobyrinate a,c diamide + 2 Orthophosphate + 2 L-Glutamate + 2 ADP (R05224, EC 6.3.5.9). Catalysed by cobyrinic acid a,c-diamide synthase: LRM40_19905.
11. Hydrogenobyrinate a,c diamide => Cob(II)yrinate a,c diamide. Reaction R05227. No gene is listed for this step.

[Further reactions]
* Coproporphyrin III => Fe-coproporphyrin III. Fe-coproporphyrin III + 2 H+ <=> Coproporphyrin III + Fe2+ (R11329, EC 4.99.1.9). Catalysed by protoporphyrin/coproporphyrin ferrochelatase: hemH.
* Cob(I)yrinate a,c diamide => Adenosyl cobyrinate a,c diamide. Cob(I)yrinate a,c diamide + ATP <=> Adenosyl cobyrinate a,c diamide + Triphosphate (R05220, EC 2.5.1.17). Catalysed by cob(I)alamin adenosyltransferase: LRM40_00710; cob(I)alamin adenosyltransferase: cobO.
* Uroporphyrinogen I => Coproporphyrinogen I. Uroporphyrinogen I <=> Coproporphyrinogen I + 4 CO2 (R04972, EC 4.1.1.37). Catalysed by uroporphyrinogen decarboxylase: hemE.
* Fe2+ => Fe3+. Oxygen + 4 Fe2+ + 4 H+ <=> 4 Fe3+ + 2 H2O (R00078, EC 1.16.3.1). Catalysed by bacterioferritin: bfr (LRM40_05595).
* Heme => Heme O. Heme + H2O + trans,trans-Farnesyl diphosphate <=> Heme O + Diphosphate (R07411, EC 2.5.1.141). Catalysed by heme o synthase: cyoE (LRM40_13665), cyoE (LRM40_14645).
* Heme O => Heme A. Heme O + H2O + 2 Acceptor <=> Heme A + 2 Reduced acceptor (R07412, EC 1.17.99.9). Catalysed by heme a synthase: LRM40_13670.
* Cob(I)alamin => Cobamide coenzyme. ATP + Cob(I)alamin <=> Triphosphate + Cobamide coenzyme (R01492, EC 2.5.1.17). Catalysed by cob(I)alamin adenosyltransferase: LRM40_00710; cob(I)alamin adenosyltransferase: cobO.
* Cobinamide => Adenosyl cobinamide. ATP + Cobinamide <=> Triphosphate + Adenosyl cobinamide (R07268, EC 2.5.1.17). Catalysed by cob(I)alamin adenosyltransferase: LRM40_00710; cob(I)alamin adenosyltransferase: cobO.

[Modules complete in this genome]
* Heme biosynthesis, plants and bacteria, glutamate => heme (M00121)
* Cobalamin biosynthesis, cobyrinate a,c-diamide => cobalamin (M00122)
